# Chitobiose Degradation (PW492858)

Organism: Paenibacillus lactis 154
Category: Metabolic
Propagated by homology from PW002042

## Genes in the diagram
PaelaDRAFT_3447, PaelaDRAFT_1787, PaelaDRAFT_5853, PaelaDRAFT_1863

## Compounds and other labels in the diagram
Acetic acid; Diacetylchitobiose; Diacetylchitobiose-6-phosphate; Glucosamine; N'-monoacetylchitobiose-6'-phosphate; N-Acetyl-D-Glucosamine 6-Phosphate; Water

## Summary
Diacetylchitobiose (also known as N,N'-diacetylchitobiose and chitobiose) is a sole source of carbon for E.coli. PTS system mannitol-specific EIICBA component facilitates the imports of diacetylchitobiose as well as the phosphorylation to diacetylchitobiose 6'-phosphate. Later on, diacetylchitobiose 6'-phosphate is hydrolyzed to N-monoacetylchitobiose 6'-phosphate, which also produce acetic acid. N-monoacetylchitobiose 6'-phosphate undergoes further hydrolyzation to form N-Acetyl-D-Glucosamine 6-Phosphate and glucosamine by monoacetylchitobiose-6-phosphate hydrolase.